# LOC103873950 targets

Organism: Brassica rapa
Source: PlantRegMap
Method: promoter motif matches that lie in conserved elements or pass the FunTFBS conservation filter

Targets with a functional binding site (FunTFBS) (69):
LOC103828063, LOC103828410, LOC103828561, LOC103829566, LOC103830534, LOC103831015, LOC103832219, LOC103832570, LOC103832651, LOC103834653, LOC103835737, LOC103836853, LOC103837029, LOC103837432, LOC103839123, LOC103839694, LOC103839809, LOC103841140, LOC103842846, LOC103843751, LOC103844586, LOC103846258, LOC103846433, LOC103846680, LOC103846914,
LOC103848932, LOC103849551, LOC103850713, LOC103850974, LOC103852246, LOC103852293, LOC103852355, LOC103852516, LOC103853570, LOC103854400, LOC103855246, LOC103855260, LOC103855813, LOC103855946, LOC103856518, LOC103856956, LOC103857166, LOC103858091, LOC103858116, LOC103859491, LOC103859601, LOC103860312, LOC103861744, LOC103862005, LOC103862354,
LOC103862396, LOC103863493, LOC103863495, LOC103864501, LOC103864966, LOC103866185, LOC103867530, LOC103869838, LOC103870553, LOC103871392, LOC103872401, LOC103872402, LOC103872811, LOC103872938, LOC103873661, LOC103873891, LOC103873907, LOC103874524, LOC103875337

Targets with a motif in a conserved element (199):
LOC103827579, LOC103827627, LOC103827682, LOC103827865, LOC103828372, LOC103828644, LOC103829622, LOC103829669, LOC103830706, LOC103830928, LOC103831192, LOC103831271, LOC103831326, LOC103832301, LOC103832393, LOC103832661, LOC103832902, LOC103832912, LOC103833043, LOC103833695, LOC103834300, LOC103834356, LOC103834382, LOC103834564, LOC103834743,
LOC103834961, LOC103834966, LOC103835577, LOC103835711, LOC103835714, LOC103835879, LOC103836044, LOC103836148, LOC103836350, LOC103836579, LOC103836629, LOC103836874, LOC103836963, LOC103837076, LOC103837847, LOC103838092, LOC103838094, LOC103839274, LOC103839482, LOC103839742, LOC103839782, LOC103840084, LOC103840841, LOC103840845, LOC103841233,
LOC103841235, LOC103841818, LOC103841819, LOC103842015, LOC103842080, LOC103842104, LOC103842152, LOC103842689, LOC103843426, LOC103843444, LOC103843491, LOC103843522, LOC103843723, LOC103843931, LOC103844115, LOC103844543, LOC103844738, LOC103844884, LOC103844983, LOC103845047, LOC103845262, LOC103845418, LOC103845477, LOC103845804, LOC103846130,
LOC103846703, LOC103846718, LOC103846721, LOC103846756, LOC103846757, LOC103846782, LOC103846846, LOC103846904, LOC103847041, LOC103847086, LOC103847088, LOC103847095, LOC103847191, LOC103847226, LOC103847649, LOC103848147, LOC103849292, LOC103849753, LOC103850318, LOC103850695, LOC103851096, LOC103851194, LOC103851370, LOC103851530, LOC103851606,
LOC103851678, LOC103851914, LOC103852142, LOC103852509, LOC103853035, LOC103853074, LOC103853297, LOC103853794, LOC103853807, LOC103853859, LOC103853941, LOC103854430, LOC103854924, LOC103854962, LOC103855065, LOC103855437, LOC103855581, LOC103855583, LOC103855843, LOC103856227, LOC103856343, LOC103856349, LOC103856425, LOC103856426, LOC103856502,
LOC103856503, LOC103857178, LOC103857213, LOC103857330, LOC103857815, LOC103857951, LOC103858515, LOC103858584, LOC103858695, LOC103858708, LOC103858827, LOC103858828, LOC103859161, LOC103859192, LOC103859253, LOC103859256, LOC103859290, LOC103859303, LOC103859817, LOC103860098, LOC103860118, LOC103860551, LOC103860637, LOC103860763, LOC103860882,
LOC103861095, LOC103861212, LOC103861348, LOC103861443, LOC103861466, LOC103861787, LOC103861799, LOC103862375, LOC103862701, LOC103862774, LOC103862775, LOC103863501, LOC103864038, LOC103864039, LOC103865112, LOC103865830, LOC103866015, LOC103866130, LOC103866222, LOC103866471, LOC103866516, LOC103866786, LOC103867101, LOC103867104, LOC103868170,
LOC103868237, LOC103868633, LOC103869637, LOC103869660, LOC103869710, LOC103869865, LOC103869939, LOC103870003, LOC103870915, LOC103871375, LOC103871479, LOC103872346, LOC103872381, LOC103873010, LOC103873465, LOC103873545, LOC103873733, LOC103873785, LOC103874364, LOC103874572, LOC103875379, LOC103875414, TRNAL-CAG, TRNAN-GUU
